MapMan bin: RNA processing > messenger ribonucleoparticle (mRNP) export > TREX-2 mRNP trafficking complex > component PCID2/Thp1
Species: Physcomitrium patens
Database: MapMan bin assignment (PLAZA 5.0)
Identifier: 16.10.2.2
Parent bin: RNA processing > messenger ribonucleoparticle (mRNP) export > TREX-2 mRNP trafficking complex

Genes assigned to this bin (1):
- LOC112294060 (enhanced ethylene response protein 5)
